EMBL GEMs Aequorivita sublithincola DSM 14238: Nitrogen metabolism
Organism: Aequorivita sublithincola DSM 14238
7 reactions and 2 genes.
The model file names no subsystems; reactions are grouped by the subsystem or pathway that their identifiers have in BiGG, VMH, KEGG or MetaCyc, so a group may be only a fragment of its pathway.

1. Allantoinase, EC 3.5.2.5
   Allantoin + H2O => Allantoate + H+  (cytosol)
   Genes: WP_014782308.1

2. Nitrate reductase (Ubiquinol-8)
   Ubiquinol-8 [cytosol] + Nitrate [periplasm] => Ubiquinone-8 [cytosol] + H2O [periplasm] + Nitrite [periplasm]

3. Nitrite Reductase (Ubiquinole-8, periplasm)
   3 Ubiquinol-8 [cytosol] + 2 H+ [periplasm] + Nitrite [periplasm] => 3 Ubiquinone-8 [cytosol] + 2 H2O [periplasm] + Ammonium [periplasm]

4. Nitrite Reductase (Menaquinole-8, periplasm)
   3 Menaquinol 8 [cytosol] + 2 H+ [periplasm] + Nitrite [periplasm] => 3 Menaquinone 8 [cytosol] + 2 H2O [periplasm] + Ammonium [periplasm]

5. Nitric oxide dioxygenase, EC 1.14.12.17
   NADH + 2 Nitric oxide + 2 O2 => H+ + NAD+ + 2 Nitrate  (cytosol)
   Genes: WP_014782010.1

6. Nitric oxide dioxygenase, EC 1.14.12.17
   NADPH + 2 Nitric oxide + 2 O2 => H+ + NADP+ + 2 Nitrate  (cytosol)
   Genes: WP_014782010.1

7. Ureidoglycolate hydrolase, EC 3.5.3.19
   2 H+ + H2O + (-)-Ureidoglycolate => CO2 + Glyoxylate + 2 Ammonium  (cytosol)

Genes: WP_014782308.1, WP_014782010.1